# Selenocompound metabolism - Butyricimonas faecalis
KEGG pathway buy00450
Organism: Butyricimonas faecalis (Prokaryotes > Bacteria > Bacteroidota > Butyricimonas)
Projected from a reference pathway through KEGG orthologs, so not all of it need apply to this organism.
Class: Metabolism > Metabolism of other amino acids

## Reactions
- L-Selenocysteine => L-Alanine + Hydrogen selenide. L-Selenocysteine + Reduced acceptor <=> Hydrogen selenide + L-Alanine + Acceptor (R03599, EC 4.4.1.16). Catalysed by cysteine desulfurase / selenocysteine lyase: D8S85_08425.
- L-Selenocystathionine => Selenohomocysteine. L-Selenocystathionine + H2O <=> Selenohomocysteine + Ammonia + Pyruvate (R04941, EC 4.4.1.13). Catalysed by cysteine-S-conjugate beta-lyase: D8S85_12735.
- Selenohomocysteine => L-Selenomethionine. Selenohomocysteine + 5-Methyltetrahydropteroyltri-L-glutamate <=> L-Selenomethionine + Tetrahydropteroyltri-L-glutamate (R09365, EC 2.1.1.13). Catalysed by 5-methyltetrahydrofolate--homocysteine methyltransferase: D8S85_03065.
- L-Selenomethionine => Selenomethionyl-tRNA(Met). ATP + L-Selenomethionine + tRNA(Met) <=> AMP + Diphosphate + Selenomethionyl-tRNA(Met) (R04773, EC 6.1.1.10). Catalysed by methionyl-tRNA synthetase: D8S85_08970.
- Selenite => Hydrogen selenide. Hydrogen selenide + 3 NADP+ + 3 H2O <=> Selenite + 3 NADPH + 5 H+ (R03596, EC 1.8.1.9). Catalysed by thioredoxin reductase (NADPH): trxB (D8S85_20325).
- Methylselenic acid => Methaneselenol. 2 NADPH + 2 H+ + Methylselenic acid <=> 2 NADP+ + 2 H2O + Methaneselenol (R09372, EC 1.8.1.9). Catalysed by thioredoxin reductase (NADPH): trxB.
